fatty acid biosynthesis initiation I

Organism: Zea mays
Source: MaizeCyc Gramene table (computationally predicted pathway/genome database)

Steps:
1. ATP + acetyl-CoA + hydrogen carbonate => ADP + phosphate + malonyl-CoA + H+ (EC 6.4.1.2; ACETYL-COA-CARBOXYLTRANSFER-RXN)
   enzyme: Acetyl-CoA carboxylase, encoded by GBWI-79203, GBWI-49738
   enzyme: Peroxidase, encoded by GBWI-65480
   enzyme: acetyl-CoA carboxylase, encoded by GBWI-79904
2. malonyl-CoA + a soluble [acyl-carrier protein] => coenzyme A + a malonyl-[acp] (EC 2.3.1.39; MALONYL-COA-ACP-TRANSACYL-RXN)
   enzyme: [Acyl-carrier-protein] S-malonyltransferase, encoded by GBWI-83407
3. acetyl-CoA + a malonyl-[acp] + H+ => an acetoacetyl-[acp] + coenzyme A + CO2 (EC 2.3.1.180; 2.3.1.180-RXN)
   enzyme: Beta-ketoacyl-acyl-carrier-protein synthase III, encoded by GBWI-50864, GBWI-77599, GBWI-52705

Genes (8): GBWI-79203, GBWI-49738, GBWI-65480, GBWI-79904, GBWI-83407, GBWI-50864, GBWI-77599, GBWI-52705

Identifier: PWY-4381
Synonyms: de novo fatty acid biosynthesis, initial reactions; fatty acid biosynthesis initiation (bacteria and plants)
Pathway class: Fatty Acid Biosynthesis Initiation
Linked pathways: an acetoacetyl-[acp] -> palmitate biosynthesis II (bacteria and plants) -> fatty acid elongation -- saturated; acetyl-CoA -> acetyl-CoA biosynthesis (from pyruvate)
Evidence in the reference record: experimental

Summary (from the reference record of this pathway):
Plant fatty acids are synthesized mainly in leaf mesophyll cells, seeds, and oil-accumulating fruits. The process occurs mainly in plastids, although mitochondria are also capable of synthesizing fatty acids [PMID 14660674]. The initial condensation of an acetyl group and a malonyl group to give rise to acetoacetyl-ACP is carried out by the condensing enzyme β-ketoacyl-[acp] synthase III. This plant enzyme specifically uses a malonyl-[acp] and acetyl-CoA. There is no evidence for the existence of a other enzymes capable of using acetyl-ACP, as seen in bacteria (see superpathway of fatty acid biosynthesis initiation) [PMID 12624762]. acetyl-CoA carboxylase complex is the controlling point for the flux of carbon into lipids. It is a biotin-containing multi-enzyme complex with two activities, biotin carboxylase and carboxyl transferase, catalyzing two half reactions condensing HCO3- with acetyl-CoA to yield malonyl-CoA: 1) a [biotin carboxyl-carrier-protein dimer]-N6-biotinyl-L-lysine + hydrogen carbonate + ATP => phosphate + a [carboxyl-carrier protein dimer]-N6-carboxybiotinyl-L-lysine + ADP + H+ (biotin carboxylase) 2) acetyl-CoA + a [carboxyl-carrier protein dimer]-N6-carboxybiotinyl-L-lysine => malonyl-CoA + a [biotin carboxyl-carrier-protein dimer]-N6-biotinyl-L-lysine (carboxyl transferase) Plants generally have two isoforms of acetyl-CoA carboxylase, the heteromeric form and the homomeric form. The heteromeric form (seen here) is plastid-localized and is involved in fatty acid biosynthesis. The homomeric form is cytosolic and is involved in very-long-chain fatty acid biosynthesis and synthesis of flavonoids.
